Cysteine Metabolism in Desulfobacter vibrioformis DSM 8776
Subsystem of EMBL GEMs Desulfobacter vibrioformis DSM 8776, a genome-scale metabolic model of Desulfobacter vibrioformis DSM 8776. It holds 11 reactions and 13 genes.
The model file names no subsystems; reactions are grouped by the subsystem or pathway that their identifiers have in BiGG, VMH, KEGG or MetaCyc, so a group may be only a fragment of its pathway.

- Cys-Gly + H2O -> L-Cysteine + Glycine in the cytosol. Alanyl aminopeptidase (cys-gly) (EC 3.4.13.18), encoded by WP_035235336.1 or WP_035237580.1.
- O-Acetyl-L-serine + Reduced thioredoxin + Thiosulfate <-> Acetate + L-Cysteine + H+ + Sulfite + Oxidized thioredoxin in the cytosol. Cysteine synthase  Thiosulfate (EC 2.5.1.47, 2.5.1.49, 4.2.99.8), encoded by WP_035239961.1.
- 5 H+ + 3 Nicotinamide adenine dinucleotide phosphate - reduced + Sulfite -> 3 H2O + Hydrogen sulfide + 3 Nicotinamide adenine dinucleotide phosphate in the cytosol. Sulfite reductase  NADPH2 (EC 1.8.1.2), encoded by WP_035240595.1.
- O-Acetyl-L-serine + Hydrogen sulfide -> Acetate + L-Cysteine + H+ in the cytosol. Cysteine synthase (EC 2.5.1.65), encoded by WP_035239961.1 or WP_035241718.1 or WP_035242077.1.
- O-Acetyl-L-serine + Hydrogen sulfide -> Acetate + L-Cysteine in the cytosol. Cysteine synthase (EC 2.5.1.47, 2.5.1.65), encoded by WP_035239961.1.
- ATP + GTP + H2O + Sulfate -> Adenosine 5'-phosphosulfate + GDP + Phosphate + Diphosphate in the cytosol. Sulfate adenyltransferase (EC 2.7.7.4), encoded by WP_035235625.1.
- Adenosine 5'-phosphosulfate + ATP -> ADP + H+ + 3'-Phosphoadenylyl sulfate in the cytosol. Adenylyl-sulfate kinase (EC 2.7.1.25), encoded by WP_035238662.1.
- 3'-Phosphoadenylyl sulfate + Reduced thioredoxin -> 2 H+ + Adenosine 3',5'-bisphosphate + Sulfite + Oxidized thioredoxin in the cytosol. Phosphoadenylyl-sulfate reductase (thioredoxin) (EC 1.8.4.8), encoded by WP_035239644.1 or WP_035241538.1.
- H2O + Adenosine 3',5'-bisphosphate -> AMP + Phosphate in the cytosol. 3',5'-bisphosphate nucleotidase (EC 3.1.3.7), encoded by WP_035237826.1.
- Acetyl-CoA + L-Serine <-> O-Acetyl-L-serine + Coenzyme A in the cytosol. Serine O-acetyltransferase (EC 2.3.1.30), encoded by WP_035239963.1.
- O-Acetyl-L-serine + Thiosulfate -> Acetate + S-Sulfo-L-cysteine in the cytosol. O-acetyl-L-serine sulfhydrylase (EC 2.5.1.47), encoded by WP_035238333.1 or WP_035239961.1.

Genes: WP_035238662.1, WP_035239961.1, WP_035235336.1, WP_035237580.1, WP_035237826.1, WP_035241718.1, WP_035242077.1, WP_035239644.1, WP_035241538.1, WP_035235625.1, WP_035239963.1, WP_035238333.1, WP_035240595.1